Target: A6KHL8
Organism: Rattus norvegicus (translated from human by orthology)
Evidence: text mining, prediction, high-throughput screens or automatic expansion of pathway diagrams; not curated as such by hand
Identifier: A6KHL8

Text-mined or predicted regulation:
Transcription factors without a cited paper, each regulates transcription of A6KHL8: A0A8I5ZMQ8, Egr1, Esr1, Fos, Foxa1, Gata3, Tfap2c, Zfp263 [PAZAR, DoRothEA confidence D]; Elf5 [ReMap, DoRothEA confidence D]